Organism: Melospiza melodia. Proteins placed by automatic annotation (unreviewed entries).

Sub-pathway: IMP from hypoxanthine
Step 1 of 1: hypoxanthine phosphoribosyltransferase (EC 2.4.2.8). Genes: Hprt1_1 (MELMEL_R13502, A0A7K4PF92)
  IMP + diphosphate = hypoxanthine + 5-phospho-alpha-D-ribose 1-diphosphate [RHEA:17973]
  GMP + diphosphate = guanine + 5-phospho-alpha-D-ribose 1-diphosphate [RHEA:25424]

Not placed at a step:
Other members. Genes: Ampd3 (MELMEL_R01679, A0A7K4PBF9), Ampd1 (MELMEL_R14979, A0A7K4PYD9), Ampd2_0 (MELMEL_R14186, A0A7K4Q5W6)

Pathway: IMP biosynthesis via salvage pathway (purine metabolism) in Melospiza melodia.
